Pathway: Nicotinate and nicotinamide metabolism - Clostridium caseinilyticum
KEGG pathway ccak00760
Organism: Clostridium caseinilyticum (Prokaryotes > Bacteria > Clostridia > Clostridium)
Projected from a reference pathway through KEGG orthologs, so not all of it need apply to this organism.
Only part of this genome's gene assignments is listed here.
Class: Metabolism > Metabolism of cofactors and vitamins

[NAD biosynthesis, aspartate => quinolinate => NAD (module M00115, partly present)]
(1) L-Aspartate => Iminoaspartate. Reaction R00481 or R07410 or R07407.
(2) Iminoaspartate => Quinolinate. Quinolinate + 2 H2O + Orthophosphate <=> Iminoaspartate + Glycerone phosphate (R04292, EC 2.5.1.72). Catalysed by quinolinate synthase: nadA (ACFLKC_06740).
(3) Quinolinate => Nicotinate D-ribonucleotide. Nicotinate D-ribonucleotide + Diphosphate + CO2 <=> Quinolinate + 5-Phospho-alpha-D-ribose 1-diphosphate (R03348, EC 2.4.2.19). Catalysed by nicotinate-nucleotide pyrophosphorylase (carboxylating): nadC (ACFLKC_06730).
(4) Nicotinate D-ribonucleotide <=> Deamino-NAD+. ATP + Nicotinate D-ribonucleotide <=> Diphosphate + Deamino-NAD+ (R03005, EC 2.7.7.18). Catalysed by nicotinate-nucleotide adenylyltransferase: nadD (ACFLKC_13570).
(5) Deamino-NAD+ => NAD+. Reaction R00189 or R00257.

[Further reactions]
Nicotinate D-ribonucleotide => Nicotinate D-ribonucleoside. Nicotinate D-ribonucleotide + H2O <=> Nicotinate D-ribonucleoside + Orthophosphate (R03346, EC 3.1.3.5). Catalysed by 5'/3'-nucleotidase: surE (ACFLKC_01130).
Nicotinamide D-ribonucleotide <=> NAD+. ATP + Nicotinamide D-ribonucleotide <=> Diphosphate + NAD+ (R00137, EC 2.7.7.18). Catalysed by nicotinate-nucleotide adenylyltransferase: nadD.
Nicotinamide D-ribonucleotide => Nicotinamide-beta-riboside. Nicotinamide D-ribonucleotide + H2O <=> Nicotinamide-beta-riboside + Orthophosphate (R02323, EC 3.1.3.5). Catalysed by 5'/3'-nucleotidase: surE.
